# Glutathione metabolism - Novilysobacter avium
KEGG pathway lavi00480
Organism: Novilysobacter avium (Prokaryotes > Bacteria > other Gammaproteobacteria > Novilysobacter)
Projected from a reference pathway through KEGG orthologs, so not all of it need apply to this organism.
Class: Metabolism > Metabolism of other amino acids

## Glutathione biosynthesis, glutamate => glutathione (module M00118, complete in this genome)
1. L-Glutamate => gamma-L-Glutamyl-L-cysteine. ATP + L-Glutamate + L-Cysteine <=> ADP + Orthophosphate + gamma-L-Glutamyl-L-cysteine (R00894, EC 6.3.2.2). Catalysed by glutamate---cysteine ligase: INQ42_11310.
2. gamma-L-Glutamyl-L-cysteine => Glutathione. ATP + gamma-L-Glutamyl-L-cysteine + Glycine <=> ADP + Orthophosphate + Glutathione (R00497, EC 6.3.2.3). Catalysed by glutathione synthase: INQ42_00970, gshB (INQ42_10305).

## Further reactions
* Glutathione => Cys-Gly + L-Glutamate. Glutathione + H2O <=> Cys-Gly + L-Glutamate (R00494, EC 3.4.19.13). Catalysed by gamma-glutamyltranspeptidase / glutathione hydrolase: ggt (INQ42_04740), INQ42_11275, ggt (INQ42_11285).
* Cys-Gly => Glycine + L-Cysteine. Cys-Gly + H2O <=> L-Cysteine + Glycine (R00899, EC 3.4.11.1). Catalysed by leucyl aminopeptidase: INQ42_02195, INQ42_11610.
* Glutathione + L-Amino acid => (5-L-Glutamyl)-L-amino acid + Cys-Gly. Glutathione + L-Amino acid <=> Cys-Gly + (5-L-Glutamyl)-L-amino acid (R01262, EC 2.3.2.2). Catalysed by gamma-glutamyltranspeptidase / glutathione hydrolase: ggt, INQ42_11275.
* RX + Glutathione => R-S-Glutathione. RX + Glutathione <=> Halide + R-S-Glutathione (R03522, EC 2.5.1.18). Catalysed by glutathione S-transferase: INQ42_06455, INQ42_12455.
* R-S-Glutathione => R-S-Cysteinylglycine + L-Glutamate. R-S-Glutathione + H2O <=> R-S-Cysteinylglycine + L-Glutamate (R03916, EC 2.3.2.2). Catalysed by gamma-glutamyltranspeptidase / glutathione hydrolase: ggt, INQ42_11275.
* R-S-Cysteinylglycine => S-Substituted L-cysteine + Glycine. R-S-Cysteinylglycine + H2O <=> S-Substituted L-cysteine + Glycine (R04951, EC 3.4.11.1). Catalysed by leucyl aminopeptidase: INQ42_02195, INQ42_11610.
* Glutathione => Glutathione disulfide. 2 Glutathione + ROOH <=> Glutathione disulfide + H2O + ROH (R12578, EC 1.11.1.27). Catalysed by glutaredoxin/glutathione-dependent peroxiredoxin: INQ42_07480.
* NADP+ => NADPH. Isocitrate + NADP+ <=> 2-Oxoglutarate + CO2 + NADPH + H+ (R00267, EC 1.1.1.42). Catalysed by isocitrate dehydrogenase: INQ42_12750.
* NADP+ => NADPH. 6-Phospho-D-gluconate + NADP+ <=> D-Ribulose 5-phosphate + CO2 + NADPH + H+ (R01528, EC 1.1.1.44). Catalysed by 6-phosphogluconate dehydrogenase: gnd (INQ42_06550).
* NADP+ => NADPH. beta-D-Glucose 6-phosphate + NADP+ <=> D-Glucono-1,5-lactone 6-phosphate + NADPH + H+ (R02736, EC 1.1.1.363, 1.1.1.49). Catalysed by glucose-6-phosphate 1-dehydrogenase: zwf (INQ42_06580).
* Putrescine => Spermidine. S-Adenosylmethioninamine + Putrescine <=> 5'-Methylthioadenosine + Spermidine (R01920, EC 2.5.1.16). Catalysed by spermidine synthase: speE (INQ42_12110).
* Cadaverine => Aminopropylcadaverine. S-Adenosylmethioninamine + Cadaverine <=> 5'-Methylthioadenosine + Aminopropylcadaverine (R08359, EC 2.5.1.16). Catalysed by spermidine synthase: speE.

## Modules complete in this genome
* Glutathione biosynthesis, glutamate => glutathione (M00118)
